Organism: Sphaerotilus natans subsp. natans DSM 6575. Proteins placed by automatic annotation (unreviewed entries).

Other members. Genes: X805_08350 (A0A059KQ10)

Pathway: osmoregulated periplasmic glucan (OPG) biosynthesis (glycan metabolism) in Sphaerotilus natans subsp. natans DSM 6575.
